Organism: Methanothermococcus okinawensis IH1, genome GCF_000179575.2 (Euryarchaeota); 1 of 2 orthologous groups of one pathway present.

- AdhE, Succinate-semialdehyde dehydrogenase (COG1012; EC 1.2.1.16): METOK_RS04725 (WP_013867081.1, 465 aa)
Not found in this genome: PutA (COG0506)

Pathway or system: Proline degradation.
